Organism: Mesorhizobium alhagi CCNWXJ12-2. Proteins placed by automatic annotation (unreviewed entries).

Sub-pathway: glutaryl-CoA from L-lysine
Step 6 of 6: dihydrolipoyllysine-residue succinyltransferase (EC 2.3.1.61). Genes: MAXJ12_04394 (H0HL68)
  N(6)-[(R)-dihydrolipoyl]-L-lysyl-[protein] + succinyl-CoA = N(6)-[(R)-S(8)-succinyldihydrolipoyl]-L-lysyl-[protein] + CoA [RHEA:15213]

Pathway: L-lysine degradation via saccharopine pathway (amino-acid degradation) in Mesorhizobium alhagi CCNWXJ12-2.
